Base excision repair - Borrelia hermsii DAH
KEGG pathway bhr03410
Organism: Borrelia hermsii DAH (Prokaryotes > Bacteria > Spirochaetota > Borrelia)
The steps and any description are KEGG's general ones. This genome's genes are matched to them by orthology.
Class: Genetic Information Processing > Replication and repair

Genes:
BH0745: endonuclease III [K10773; EC 3.2.2.-, 4.2.99.18]
BH0053: uracil-DNA glycosylase [K03648; EC 3.2.2.27]
BH0422: putative 3-methyladenine DNA glycosylase [K03652; EC 3.2.2.21]
BH0013: hypothetical protein [K21929; EC 3.2.2.27]
BH0534: exodeoxyribonuclease III [K01142; EC 3.1.11.2]
BH0548: DNA polymerase I [K02335; EC 2.7.7.7]
BH0254: single-stranded-DNA-specific exonuclease RecJ [K07462; EC 3.1.-.-]
BH0552: NAD-dependent DNA ligase [K01972; EC 6.5.1.2]
